# Protein modification > glycosylation > N-linked glycosylation > DPMS dolichol-phosphate-mannose synthase complex > catalytic component DPMS1

Organism: Utricularia gibba
Source: MapMan bin assignment (PLAZA 5.0)

Genes assigned to this bin (1):
- unitig_22.g5884

Identifier: 18.1.1.2.1
Parent bin: Protein modification > glycosylation > N-linked glycosylation > DPMS dolichol-phosphate-mannose synthase complex
